Pathway: Folate biosynthesis - Comamonas sp. B21-038
KEGG pathway comb00790
Organism: Comamonas sp. B21-038 (Prokaryotes > Bacteria > Betaproteobacteria > Comamonas)
Projected from a reference pathway through KEGG orthologs, so not all of it need apply to this organism.
Only part of this genome's gene assignments is listed here.
Class: Metabolism > Metabolism of cofactors and vitamins

Molybdenum cofactor biosynthesis, GTP => molybdenum cofactor (module M00880, partly present)
(1) GTP => (8S)-3',8-Cyclo-7,8-dihydroguanosine 5'-triphosphate. GTP + S-Adenosyl-L-methionine + Reduced acceptor <=> (8S)-3',8-Cyclo-7,8-dihydroguanosine 5'-triphosphate + 5'-Deoxyadenosine + L-Methionine + Acceptor (R09394, EC 4.1.99.22). Catalysed by GTP 3',8-cyclase: moaA (MJ205_07780).
(2) (8S)-3',8-Cyclo-7,8-dihydroguanosine 5'-triphosphate => Precursor Z. (8S)-3',8-Cyclo-7,8-dihydroguanosine 5'-triphosphate + H2O <=> Precursor Z + Diphosphate (R11372, EC 4.6.1.17). Catalysed by cyclic pyranopterin monophosphate synthase: moaC (MJ205_18675).
(3) Precursor Z => Molybdopterin. Precursor Z + 2 Thiocarboxy-[sulfur-carrier protein] <=> Molybdopterin + 2 Sulfur-carrier protein (R09395, EC 2.8.1.12). Catalysed by molybdopterin synthase catalytic subunit: moaE (MJ205_14725).
(4) Molybdopterin => Adenylated molybdopterin. ATP + Molybdopterin <=> Diphosphate + Adenylated molybdopterin (R09726, EC 2.7.7.75). Catalysed by molybdopterin adenylyltransferase: mog (MJ205_04145).
(5) Adenylated molybdopterin => Molybdoenzyme molybdenum cofactor. Reaction R09735.

Further reactions
7,8-Dihydroneopterin 3'-triphosphate => Dihydroneopterin phosphate. 7,8-Dihydroneopterin 3'-triphosphate + H2O <=> Dihydroneopterin phosphate + Diphosphate (R04638, EC 3.6.1.67). Catalysed by dihydroneopterin triphosphate diphosphatase: nudB (MJ205_01240).
7,8-Dihydroneopterin => 6-(Hydroxymethyl)-7,8-dihydropterin. 7,8-Dihydroneopterin <=> Glycolaldehyde + 6-(Hydroxymethyl)-7,8-dihydropterin (R03504, EC 4.1.2.25). Catalysed by 7,8-dihydroneopterin aldolase/epimerase/oxygenase: MJ205_17435.
6-(Hydroxymethyl)-7,8-dihydropterin => 6-Hydroxymethyl-7,8-dihydropterin diphosphate. ATP + 6-(Hydroxymethyl)-7,8-dihydropterin <=> AMP + 6-Hydroxymethyl-7,8-dihydropterin diphosphate (R03503, EC 2.7.6.3). Catalysed by 2-amino-4-hydroxy-6-hydroxymethyldihydropteridine diphosphokinase: folK (MJ205_13820).
6-(Hydroxymethyl)-7,8-dihydropterin => Dihydropteroate. 6-(Hydroxymethyl)-7,8-dihydropterin + 4-Aminobenzoate <=> Dihydropteroate + H2O (R03066, EC 2.5.1.15). Catalysed by dihydropteroate synthase: folP (MJ205_05905).
6-Hydroxymethyl-7,8-dihydropterin diphosphate => Dihydropteroate. 6-Hydroxymethyl-7,8-dihydropterin diphosphate + 4-Aminobenzoate <=> Diphosphate + Dihydropteroate (R03067, EC 2.5.1.15). Catalysed by dihydropteroate synthase: folP.
Dihydropteroate => Dihydrofolate. ATP + Dihydropteroate + L-Glutamate <=> ADP + Orthophosphate + Dihydrofolate (R02237, EC 6.3.2.12, 6.3.2.17). Catalysed by dihydrofolate synthase / folylpolyglutamate synthase: folC (MJ205_06280).
GTP => 2,5-Diamino-6-(5-phospho-D-ribosylamino)pyrimidin-4(3H)-one. GTP + 4 H2O <=> Formate + 2,5-Diamino-6-(5-phospho-D-ribosylamino)pyrimidin-4(3H)-one + 2 Orthophosphate (R00425, EC 3.5.4.25). Catalysed by GTP cyclohydrolase II: ribA (MJ205_05210); 3,4-dihydroxy 2-butanone 4-phosphate synthase / GTP cyclohydrolase II: ribB (MJ205_04590).
7-Carboxy-7-carbaguanine => 7-Cyano-7-carbaguanine. 2 ATP + Ammonia + 7-Carboxy-7-carbaguanine <=> 2 AMP + 2 Diphosphate + 7-Cyano-7-carbaguanine (R09978, EC 6.3.4.20). Catalysed by 7-cyano-7-deazaguanine synthase: queC (MJ205_06745).
7-Cyano-7-carbaguanine => 7-Aminomethyl-7-carbaguanine. 7-Aminomethyl-7-carbaguanine + 2 NADP+ <=> 7-Cyano-7-carbaguanine + 2 NADPH + 2 H+ (R07605, EC 1.7.1.13). Catalysed by 7-cyano-7-deazaguanine reductase: queF (MJ205_01995).
7,8-Dihydroneopterin => 7,8-Dihydroxanthopterin. 7,8-Dihydroneopterin + Oxygen <=> 7,8-Dihydroxanthopterin + Formate + Glycolaldehyde (R11037, EC 1.13.11.81). Catalysed by 7,8-dihydroneopterin aldolase/epimerase/oxygenase: MJ205_17435.
7,8-Dihydroneopterin <=> 7,8-Dihydromonapterin (R11073, EC 5.1.99.8). Catalysed by 7,8-dihydroneopterin aldolase/epimerase/oxygenase: MJ205_17435.
Tetrahydrofolate <=> THF-L-glutamate. ATP + Tetrahydrofolate + L-Glutamate <=> ADP + Orthophosphate + THF-L-glutamate (R00942, EC 6.3.2.17). Catalysed by dihydrofolate synthase / folylpolyglutamate synthase: folC.
Tetrahydrobiopterin => 4a-Hydroxytetrahydrobiopterin. L-Phenylalanine + Tetrahydrobiopterin + Oxygen <=> L-Tyrosine + 4a-Hydroxytetrahydrobiopterin (R07211, EC 1.14.16.1). Catalysed by phenylalanine-4-hydroxylase: phhA (MJ205_17240).
Molybdoenzyme molybdenum cofactor => Guanylyl molybdenum cofactor. Molybdoenzyme molybdenum cofactor + GTP <=> Guanylyl molybdenum cofactor + Diphosphate (R11581, EC 2.7.7.77). Catalysed by molybdenum cofactor guanylyltransferase: mobA (MJ205_07775).
THF-polyglutamate <=> THF-polyglutamate. ATP + THF-polyglutamate(n) + L-Glutamate <=> ADP + Orthophosphate + THF-polyglutamate(n+1) (R04241, EC 6.3.2.17). Catalysed by dihydrofolate synthase / folylpolyglutamate synthase: folC.
